Organism: Flocculibacter collagenilyticus SM1988, genome GCF_016469335.1 (Gammaproteobacteria); 6 of 6 orthologous groups of one pathway present.

- RnfA, Na+-translocating ferredoxin:NAD+ oxidoreductase RNF, RnfA subunit (COG4657; EC 7.2.1.2): HUU81_RS06920 (WP_199611506.1, 193 aa)
  2 reduced [2Fe-2S]-[ferredoxin] + Na(+)(in) + NAD(+) + H(+) = 2 oxidized [2Fe-2S]-[ferredoxin] + Na(+)(out) + NADH
- RnfB, Na+-translocating ferredoxin:NAD+ oxidoreductase RNF, RnfB subunit (COG2878; EC 7.2.1.2): HUU81_RS06915 (WP_199611505.1, 184 aa)
  2 reduced [2Fe-2S]-[ferredoxin] + Na(+)(in) + NAD(+) + H(+) = 2 oxidized [2Fe-2S]-[ferredoxin] + Na(+)(out) + NADH
- RnfC, Na+-translocating ferredoxin:NAD+ oxidoreductase  RNF, RnfC subunit (COG4656; EC 7.2.1.2): HUU81_RS06910 (WP_199611504.1, 742 aa)
  2 reduced [2Fe-2S]-[ferredoxin] + Na(+)(in) + NAD(+) + H(+) = 2 oxidized [2Fe-2S]-[ferredoxin] + Na(+)(out) + NADH
- RnfD, Na+-translocating ferredoxin:NAD+ oxidoreductase  RNF, RnfD subunit (COG4658; EC 7.2.1.2): HUU81_RS06905 (WP_199611503.1, 359 aa)
  2 reduced [2Fe-2S]-[ferredoxin] + Na(+)(in) + NAD(+) + H(+) = 2 oxidized [2Fe-2S]-[ferredoxin] + Na(+)(out) + NADH
- RnfE, Na+-translocating ferredoxin:NAD+ oxidoreductase  RNF, RnfE subunit (COG4660; EC 7.2.1.2): HUU81_RS06895 (WP_199611501.1, 233 aa)
  2 reduced [2Fe-2S]-[ferredoxin] + Na(+)(in) + NAD(+) + H(+) = 2 oxidized [2Fe-2S]-[ferredoxin] + Na(+)(out) + NADH
- RnfG, Na+-translocating ferredoxin:NAD+ oxidoreductase RNF, RnfG subunit (COG4659; EC 7.2.1.2): HUU81_RS06900 (WP_199611502.1, 216 aa)
  2 reduced [2Fe-2S]-[ferredoxin] + Na(+)(in) + NAD(+) + H(+) = 2 oxidized [2Fe-2S]-[ferredoxin] + Na(+)(out) + NADH

Pathway or system: Na+-translocating Fd:NADH oxidoreductase.
